Organism: Nonlabens arenilitoris. Proteins placed by automatic annotation (unreviewed entries).

Sub-pathway: L-glutamate from L-proline
Step 2 of 2: L-glutamate gamma-semialdehyde dehydrogenase (EC 1.2.1.88). Genes: BST92_03540 (A0A2S7U9H9)
  L-glutamate 5-semialdehyde + NAD(+) + H2O = L-glutamate + NADH + 2 H(+) [RHEA:30235]

Pathway: L-proline degradation into L-glutamate (amino-acid degradation) in Nonlabens arenilitoris.
